Galactose metabolism in Ferrovum myxofaciens

Class: Carbohydrate metabolism. Proteins placed by automatic annotation (unreviewed entries).

Member: UDP-glucose 4-epimerase (EC 5.1.3.2). Genes: galE (FEMY_23080, A0A149VVC2)
  UDP-alpha-D-glucose = UDP-alpha-D-galactose [RHEA:22168]
